A KEGG organism pathway
Organism: Vigna radiata (mung bean) (Eukaryotes > Plants > Eudicots > Pea family)
The steps and any description are KEGG's general ones. This genome's genes are matched to them by orthology.

Reactions
  GDP-L-fucose + [Protein]-L-serine <=> GDP + G13052 (R09295, EC 2.4.1.221). Catalysed by peptide-O-fucosyltransferase: 106760151, 106776152, 106778202.
  UDP-N-acetyl-D-glucosamine + [Protein]-L-serine <=> UDP + G12573 (R09304, EC 2.4.1.255). Catalysed by protein O-GlcNAc transferase: 106757630, 106772051.

Other genes on the map
  106755437: peptidyl serine alpha-galactosyltransferase isoform X1 [K20781; EC 2.4.1.-]
  106768565: peptidyl serine alpha-galactosyltransferase [K20781; EC 2.4.1.-]
  106762970: hydroxyproline O-arabinosyltransferase 3 [K20782; EC 2.4.2.58]
  106764635: hydroxyproline O-arabinosyltransferase 1 [K20782; EC 2.4.2.58]
  106768364: hydroxyproline O-arabinosyltransferase 3 isoform X1 [K20782; EC 2.4.2.58]
  106779245: hydroxyproline O-arabinosyltransferase 3 [K20782; EC 2.4.2.58]
  106762962: arabinosyltransferase RRA3 [K20783; EC 2.4.2.-]
  106775965: arabinosyltransferase RRA3 [K20783; EC 2.4.2.-]
  106765495: arabinosyltransferase XEG113 [K20784; EC 2.4.2.-]
  106778102: arabinosyltransferase XEG113 [K20784; EC 2.4.2.-]

The pathway described above: Other types of O-glycan biosynthesis - Vigna radiata (mung bean)
KEGG pathway vra00514
Class: Metabolism > Glycan biosynthesis and metabolism

O-linked glycosylation is the attachment of monosaccharides to the hydroxyl groups of amino acids, mostly serine and threonine, and is found in eukaryotes, archaea and bacteria. O-glycans exhibit diverse types of modifications where the innermost monosaccharide is N-acetylgalactosamine (map00512), mannose in mammals (map00515), and others (this map) including N-acetylglucosamine, fucose, glucose, galactose, mannose in yeast and arabinose in plants.
